A KEGG organism pathway
Organism: Anaeromicropila herbilytica (Prokaryotes > Bacteria > Clostridia > Anaeromicropila)
Projected from a reference pathway through KEGG orthologs, so not all of it need apply to this organism.

Genes
* htpG (bsdtb5_15580): molecular chaperone HtpG [K04079]
* bsdtb5_t00060: tRNA-Met [K14230]
* bsdtb5_t00120: tRNA-Met [K14230]
* bsdtb5_t00250: tRNA-Met [K14230]
* bsdtb5_t00440: tRNA-Met [K14230]
* bsdtb5_t00500: tRNA-Met [K14230]
* dnaK (bsdtb5_30200): chaperone protein DnaK [K04043]
* groL (bsdtb5_36300): 60 kDa chaperonin [K04077; EC 5.6.1.7]

This pathway is Integrated stress response (ISR) signaling pathway - Anaeromicropila herbilytica.
KEGG pathway ahb04156
Class: Cellular Processes > Cell growth and death
